Amino acids and related molecules in Terribacillus aidingensis MP602
Subsystem of EMBL GEMs Terribacillus aidingensis MP602, a genome-scale metabolic model of Terribacillus aidingensis MP602. It holds 16 reactions and 16 genes.
The model file names no subsystems; reactions are grouped by the subsystem or pathway that their identifiers have in BiGG, VMH, KEGG or MetaCyc, so a group may be only a fragment of its pathway.

- Acetyl-CoA + H2O + 2,3,4,5-Tetrahydrodipicolinate => CoA + N Acetyl L 2 amino 6 oxopimelate in the cytosol. Tetrahydrodipicolinate acetyltransferase (EC 2.3.1.-, 2.3.1.89), encoded by WP_038565716.1.
- L-Glutamate + N Acetyl L 2 amino 6 oxopimelate => 2-Oxoglutarate + N6 Acetyl LL 2 6 diaminopimelate in the cytosol. Acetyl L L diaminopimelate aminotransferase, encoded by WP_038559777.1.
- H2O + N6 Acetyl LL 2 6 diaminopimelate <=> LL-2,6-Diaminoheptanedioate + Acetate in the cytosol. N6 acetyl LL 2 6 diaminoheptanedioate amidohydrolase, encoded by WP_038559792.1.
- 2-Oxoglutarate + L Ornithine => L-Glutamate + L-Glutamate 5-semialdehyde in the cytosol. Ornithine transaminase (EC 2.6.1.13), encoded by WP_038558469.1.
- L-Glutamate + 3-(Imidazol-4-yl)-2-oxopropyl phosphate => 2-Oxoglutarate + H+ + L-Histidinol phosphate in the cytosol. Histidinol phosphate transaminase (EC 2.6.1.9), encoded by WP_038560650.1 or WP_038560890.1.
- N2-Acetyl-L-ornithine + L-Glutamate <=> N-Acetyl-L-glutamate + L Ornithine in the cytosol. Ornithine transacetylase (EC 2.3.1.35), encoded by WP_038563764.1.
- Carbamoyl phosphate + L Ornithine <=> L-Citrulline + H+ + Phosphate in the cytosol. Ornithine carbamoyltransferase (EC 2.1.3.3), encoded by WP_038558034.1.
- D-Alanyl-D-alanine + H2O => 2 D-Alanine in the extracellular space. D alanyl aminopeptidase (EC 3.4.13.22), encoded by WP_038564093.1.
- (R)-2,3-Dihydroxy-3-methylpentanoate => H2O + R 2 Oxo 3 methylpentanoate in the cytosol. Dihydroxy acid dehydratase  2 3 dihydroxy 3 methylpentanoate, encoded by WP_038559732.1.
- H2O + L-Isoleucine + NAD+ <=> H+ + NADH + Ammonium + R 2 Oxo 3 methylpentanoate in the cytosol. Isoleucine dehydrogenase (EC 1.4.1.20, 1.4.1.9), encoded by WP_038561117.1.
- L-Glutamine + 5-[(5-phospho-1-deoxyribulos-1-ylamino)methylideneamino]-1-(5-phosphoribosyl)imidazole-4-carboxamide => 5-Amino-1-(5-Phospho-D-ribosyl)imidazole-4-carboxamide + D-erythro-1-(Imidazol-4-yl)glycerol 3-phosphate + L-Glutamate + 2 H+ in the cytosol. Imidazole glycerol 3 phosphate synthase (EC 2.4.2.-, 4.1.3.-, 4.3.2.), encoded by WP_038560653.1.
- D-erythro-1-(Imidazol-4-yl)glycerol 3-phosphate + H+ => H2O + 3-(Imidazol-4-yl)-2-oxopropyl phosphate in the cytosol. Imidazoleglycerol phosphate dehydratase (EC 4.2.1.19), encoded by WP_038560647.1.
- O-Succinyl-L-homoserine + Methanethiol => H+ + L-Methionine + Succinate in the cytosol. O succinylhomoserine lyase  methanethiol (EC 4.2.99.9), encoded by WP_038558954.1.
- Hydrogen peroxide + L-Methionine => H2O + L Methionine S oxide in the cytosol. L methionine S oxide reductase  H2O2, encoded by WP_038560794.1.
- Reduced thioredoxin + L Methionine S oxide => H2O + L-Methionine + Oxidized thioredoxin in the cytosol. L methionine S oxide reductase  trdrd (EC 1.8.4.13, 1.8.4.14), encoded by WP_038560794.1.
- L-Cysteine + H2O => H+ + Hydrogen sulfide + Ammonium + Pyruvate in the cytosol. Tryptophanase  L cysteine (EC 4.4.1.1, 4.4.1.28, 4.4.1.8), encoded by WP_038559141.1.

Genes: WP_038559792.1, WP_038565716.1, WP_038559777.1, WP_038564093.1, WP_038559732.1, WP_038560650.1, WP_038560890.1, WP_038560653.1, WP_038560647.1, WP_038561117.1, WP_038560794.1, WP_038558034.1, WP_038558469.1, WP_038563764.1, WP_038558954.1, WP_038559141.1